# Phenylalanine, tyrosine and tryptophan biosynthesis - Liquorilactobacillus hordei
KEGG pathway lhw00400
Organism: Liquorilactobacillus hordei (Prokaryotes > Bacteria > Bacilli > Liquorilactobacillus)
Genes are placed on KEGG's reference pathway by orthology. The organism may not use every step.
Class: Metabolism > Amino acid metabolism

Reactions
* Shikimate => Shikimate 3-phosphate. ATP + Shikimate <=> ADP + Shikimate 3-phosphate (R02412, EC 2.7.1.71). Catalysed by shikimate kinase: BSQ49_00405.
* Shikimate 3-phosphate <=> 5-O-(1-Carboxyvinyl)-3-phosphoshikimate. Phosphoenolpyruvate + Shikimate 3-phosphate <=> Orthophosphate + 5-O-(1-Carboxyvinyl)-3-phosphoshikimate (R03460, EC 2.5.1.19). Catalysed by 3-phosphoshikimate 1-carboxyvinyltransferase: BSQ49_00395.
* 5-O-(1-Carboxyvinyl)-3-phosphoshikimate => Chorismate. 5-O-(1-Carboxyvinyl)-3-phosphoshikimate <=> Chorismate + Orthophosphate (R01714, EC 4.2.3.5). Catalysed by chorismate synthase: BSQ49_00390.
* Indoleglycerol phosphate <=> L-Tryptophan. L-Serine + Indoleglycerol phosphate <=> L-Tryptophan + D-Glyceraldehyde 3-phosphate + H2O (R02722, EC 4.2.1.20). Catalysed by tryptophan synthase beta chain: BSQ49_09235.
* Phenylpyruvate <=> L-Phenylalanine. L-Phenylalanine + 2-Oxoglutarate <=> Phenylpyruvate + L-Glutamate (R00694, EC 2.6.1.9). Catalysed by histidinol-phosphate aminotransferase: BSQ49_08405, BSQ49_08905.
* 3-(4-Hydroxyphenyl)pyruvate <=> L-Tyrosine. L-Tyrosine + 2-Oxoglutarate <=> 3-(4-Hydroxyphenyl)pyruvate + L-Glutamate (R00734, EC 2.6.1.9). Catalysed by histidinol-phosphate aminotransferase: BSQ49_08405, BSQ49_08905.
* Indoleglycerol phosphate <=> Indole. Indoleglycerol phosphate <=> Indole + D-Glyceraldehyde 3-phosphate (R02340, EC 4.2.1.20). Catalysed by tryptophan synthase beta chain: BSQ49_09235.
* Indole => L-Tryptophan. L-Serine + Indole <=> L-Tryptophan + H2O (R00674, EC 4.2.1.20). Catalysed by tryptophan synthase beta chain: BSQ49_09235.
